Cofactor and Prosthetic Group Biosynthesis in Brachybacterium faecium DSM 4810
Subsystem of EMBL GEMs Brachybacterium faecium DSM 4810, a genome-scale metabolic model of Brachybacterium faecium DSM 4810. It holds 116 reactions and 99 genes.
The model file names no subsystems; reactions are grouped by the subsystem or pathway that their identifiers have in BiGG, VMH, KEGG or MetaCyc, so a group may be only a fragment of its pathway.

1. 4-amino-4-deoxychorismate synthase, EC 2.6.1.85
   Chorismate + L-Glutamine -> 4-amino-4-deoxychorismate + L-Glutamate  (cytosol)
   Genes: YP_003156496.1

2. 4-aminobenzoate synthase, EC 4.1.3.38
   4-amino-4-deoxychorismate -> 4-Aminobenzoate + H+ + Pyruvate  (cytosol)
   Genes: YP_003153845.1 or YP_003155050.1 or YP_003156496.1

3. 1-deoxy-D-xylulose 5-phosphate synthase, EC 2.2.1.7
   Glyceraldehyde 3-phosphate + H+ + Pyruvate -> CO2 + 1-deoxy-D-xylulose 5-phosphate  (cytosol)
   Genes: YP_003154876.1

4. 1-deoxy-D-xylulose reductoisomerase, EC 1.1.1.267
   1-deoxy-D-xylulose 5-phosphate + H+ + NADPH -> 2-C-methyl-D-erythritol 4-phosphate + NADP+  (cytosol)
   Genes: YP_003154458.1

5. 2-C-methyl-D-erythritol 4-phosphate cytidylyltransferase, EC 2.7.7.60
   2-C-methyl-D-erythritol 4-phosphate + CTP + H+ -> 4-(cytidine 5'-diphospho)-2-C-methyl-D-erythritol + Diphosphate  (cytosol)
   Genes: YP_003154369.1 or YP_003156005.1

6. 4-(cytidine 5'-diphospho)-2-C-methyl-D-erythritol kinase, EC 2.7.1.148
   4-(cytidine 5'-diphospho)-2-C-methyl-D-erythritol + ATP -> 2-phospho-4-(cytidine 5'-diphospho)-2-C-methyl-D-erythritol + ADP + H+  (cytosol)
   Genes: YP_003154763.1

7. 2-C-methyl-D-erythritol 2,4-cyclodiphosphate synthase, EC 4.6.1.12
   2-phospho-4-(cytidine 5'-diphospho)-2-C-methyl-D-erythritol -> 2-C-methyl-D-erythritol 2,4-cyclodiphosphate + CMP  (cytosol)
   Genes: YP_003154365.1

8. 2C-methyl-D-erythritol 2,4 cyclodiphosphate dehydratase
   2-C-methyl-D-erythritol 2,4-cyclodiphosphate + NADH -> 1-hydroxy-2-methyl-2-(E)-butenyl 4-diphosphate + H2O + NAD+  (cytosol)
   Genes: YP_003154460.1

9. 1-hydroxy-2-methyl-2-(E)-butenyl 4-diphosphate reductase (dmpp), EC 1.17.1.2
   H+ + 1-hydroxy-2-methyl-2-(E)-butenyl 4-diphosphate + NADH -> Dimethylallyl diphosphate + H2O + NAD+  (cytosol)
   Genes: YP_003154919.1 or YP_003155679.1

10. Dimethylallyltranstransferase, EC 2.5.1.1
   Dimethylallyl diphosphate + Isopentenyl diphosphate -> Geranyl diphosphate + Diphosphate  (cytosol)
   Genes: YP_003153910.1 or YP_003154852.1 or YP_003155556.1

11. Geranyltranstransferase, EC 2.5.1.10
   Geranyl diphosphate + Isopentenyl diphosphate -> Farnesyl diphosphate + Diphosphate  (cytosol)
   Genes: YP_003153907.1 or YP_003154852.1 or YP_003155556.1 or YP_003155687.1

12. Octaprenyl pyrophosphate synthase, EC 2.5.1.90
   Farnesyl diphosphate + 5 Isopentenyl diphosphate -> All-trans-Octaprenyl diphosphate + 5 Diphosphate  (cytosol)
   Genes: YP_003155556.1

13. 1,4-dihydroxy-2-naphthoate octaprenyltransferase
   1,4-Dihydroxy-2-naphthoate + All-trans-Octaprenyl diphosphate -> 2-Demethylmenaquinone 8 + CO2 + H+ + Diphosphate  (cytosol)
   Genes: YP_003155801.1

14. Isopentenyl-diphosphate D-isomerase, EC 5.3.3.2
   Isopentenyl diphosphate <-> Dimethylallyl diphosphate  (cytosol)
   Genes: YP_003153911.1

15. 1-hydroxy-2-methyl-2-(E)-butenyl 4-diphosphate reductase (ipdp), EC 1.17.1.2
   H+ + 1-hydroxy-2-methyl-2-(E)-butenyl 4-diphosphate + NADH -> H2O + Isopentenyl diphosphate + NAD+  (cytosol)
   Genes: YP_003154919.1 or YP_003155679.1

16. Pyridoxine 5'-phosphate synthase
   1-deoxy-D-xylulose 5-phosphate + NAD+ + O-Phospho-4-hydroxy-L-threonine -> CO2 + H+ + 2 H2O + NADH + Pyridoxine 5'-phosphate + Phosphate  (cytosol)

17. Pyridoxine 5'-phosphate oxidase, EC 1.4.3.5
   O2 + Pyridoxine 5'-phosphate -> Hydrogen peroxide + Pyridoxal 5'-phosphate  (cytosol)
   Genes: YP_003156384.1

18. D-alanine transaminase
   D-Alanine + Pyridoxal 5'-phosphate -> Pyridoxamine 5'-phosphate + Pyruvate  (cytosol)

19. Hypothetical enyme, EC 3.1.3.74
   H2O + Pyridoxamine 5'-phosphate -> Phosphate + Pyridoxamine  (cytosol)
   Genes: YP_003154920.1

20. Pyridoxamine 5'-phosphate oxidase, EC 1.4.3.5
   H2O + O2 + Pyridoxamine 5'-phosphate -> Hydrogen peroxide + Ammonium + Pyridoxal 5'-phosphate  (cytosol)
   Genes: YP_003156384.1

21. Pyridoxal 5-phosphate phosphatase, EC 3.1.3.74
   H2O + Pyridoxal 5'-phosphate -> Phosphate + Pyridoxal  (cytosol)
   Genes: YP_003154136.1 or YP_003154920.1

22. Pyridoxal kinase, EC 2.7.1.35
   ATP + Pyridoxal -> ADP + H+ + Pyridoxal 5'-phosphate  (cytosol)

23. Pyridoxine 5-phosphate phosphatase, EC 3.1.3.74
   H2O + Pyridoxine 5'-phosphate -> Phosphate + Pyridoxine  (cytosol)
   Genes: YP_003154920.1

24. Thiazole phosphate synthesis
   ATP + L-Cysteine + 1-deoxy-D-xylulose 5-phosphate + L-Tyrosine -> 4-Methyl-5-(2-phosphoethyl)-thiazole + L-Alanine + AMP + CO2 + H+ + H2O + Diphosphate + 4-Hydroxy-benzyl alcohol  (cytosol)
   Genes: YP_003153643.1 or YP_003153645.1

25. Thiamine-phosphate diphosphorylase, EC 2.5.1.3
   2-Methyl-4-amino-5-hydroxymethylpyrimidine diphosphate + 4-Methyl-5-(2-phosphoethyl)-thiazole + H+ -> Diphosphate + Thiamin monophosphate  (cytosol)
   Genes: YP_003154252.1 or YP_003156096.1

26. Thiamine-phosphate kinase, EC 2.7.4.16
   ATP + Thiamin monophosphate -> ADP + Thiamine diphosphate  (cytosol)
   Genes: YP_003155257.1

27. 2-oxoglutarate decarboxylase, EC 4.1.1.71
   2-Oxoglutarate + H+ + Thiamine diphosphate -> CO2 + Succinate semialdehyde-thiamin diphosphate anion  (cytosol)
   Genes: YP_003155797.1

28. 2-succinyl-6-hydroxy-2,4-cyclohexadiene 1-carboxylate synthase
   Isochorismate + Succinate semialdehyde-thiamin diphosphate anion -> 2-Succinyl-6-hydroxy-2,4-cyclohexadiene-1-carboxylate + Pyruvate + Thiamine diphosphate  (cytosol)
   Genes: YP_003155797.1

29. O-succinylbenzoate-CoA synthase, EC 4.2.1.113
   2-Succinyl-6-hydroxy-2,4-cyclohexadiene-1-carboxylate -> H2O + O-Succinylbenzoate  (cytosol)
   Genes: YP_003155798.1

30. O-succinylbenzoate-CoA ligase, EC 6.2.1.26
   ATP + CoA + O-Succinylbenzoate -> AMP + Diphosphate + O-Succinylbenzoyl-CoA  (cytosol)
   Genes: YP_003155156.1 or YP_003155800.1

31. Naphthoate synthase, EC 4.1.3.36
   O-Succinylbenzoyl-CoA -> CoA + 1,4-Dihydroxy-2-naphthoate  (cytosol)
   Genes: YP_003155799.1

32. Dihydrofolate synthase, EC 6.3.2.17
   ATP + Dihydropteroate + L-Glutamate -> ADP + 7,8-Dihydrofolate + H+ + Phosphate  (cytosol)
   Genes: YP_003154429.1

33. Dihydrofolate reductase, EC 1.5.1.3
   7,8-Dihydrofolate + H+ + NADPH <-> NADP+ + 5,6,7,8-Tetrahydrofolate  (cytosol)
   Genes: YP_003156289.1

34. Glutamyl-tRNA synthetase, EC 6.1.1.24
   ATP + L-Glutamate + TRNA (Glu) -> AMP + L-Glutamyl-tRNA(Glu) + Diphosphate  (cytosol)
   Genes: YP_003153674.1

35. Glutamyl-tRNA reductase, EC 1.2.1.70
   L-Glutamyl-tRNA(Glu) + H+ + NADPH -> L-Glutamate 1-semialdehyde + NADP+ + TRNA (Glu)  (cytosol)
   Genes: YP_003156037.1

36. Glutamate-1-semialdehyde aminotransferase, EC 5.4.3.8
   L-Glutamate 1-semialdehyde <-> 5-Amino-4-oxopentanoate  (cytosol)
   Genes: YP_003156045.1

37. Porphobilinogen synthase, EC 4.2.1.24
   2 5-Amino-4-oxopentanoate -> H+ + 2 H2O + Porphobilinogen  (cytosol)
   Genes: YP_003156044.1

38. Hydroxymethylbilane synthase, EC 4.3.1.8
   H2O + 4 Porphobilinogen -> Hydroxymethylbilane + 4 Ammonium  (cytosol)
   Genes: YP_003156042.1

39. Uroporphyrinogen-III synthase, EC 4.2.1.75
   Hydroxymethylbilane -> H2O + Uroporphyrinogen III  (cytosol)
   Genes: YP_003156043.1

40. Uroporphyrinogen methyltransferase, EC 2.1.1.107
   2 S-Adenosyl-L-methionine + Uroporphyrinogen III -> 2 S-Adenosyl-L-homocysteine + Dihydrosirohydrochlorin + H+  (cytosol)
   Genes: YP_003155290.1

41. Sirohydrochlorin dehydrogenase (NAD), EC 1.3.1.76
   Dihydrosirohydrochlorin + NAD+ -> H+ + NADH + Sirohydrochlorin  (cytosol)
   Genes: YP_003155290.1

42. Sirohydrochlorin ferrochelatase, EC 4.99.1.4
   Fe2+ + Sirohydrochlorin -> 3 H+ + Siroheme  (cytosol)
   Genes: YP_003155290.1

43. SHCHD3
   Dihydrosirohydrochlorin + NAD+ -> H+ + NADH + Sirohydrochlorin 2  (cytosol)
   Genes: YP_003155290.1

44. Uroporphyrinogen decarboxylase (uroporphyrinogen III), EC 4.1.1.37
   4 H+ + Uroporphyrinogen III -> 4 CO2 + Coproporphyrinogen III  (cytosol)
   Genes: YP_003156038.1

45. Coproporphyrinogen oxidase (O2 required), EC 1.3.3.3
   Coproporphyrinogen III + 2 H+ + O2 -> 2 CO2 + 2 H2O + Protoporphyrinogen IX  (cytosol)
   Genes: YP_003155144.1

46. Protoporphyrinogen oxidase (aerobic), EC 1.3.3.4
   1.5 O2 + Protoporphyrinogen IX -> 3 H2O + Protoporphyrin  (cytosol)
   Genes: YP_003156039.1

47. Ferrochelatase, EC 4.99.1.1
   Fe2+ + Protoporphyrin -> 2 H+ + Protoheme  (cytosol)
   Genes: YP_003156041.1

48. O-Phospho-4-hydroxy-L-threonine:2-oxoglutarate aminotransferase, EC 2.6.1.52
   L-Glutamate + 2-Oxo-3-hydroxy-4-phosphobutanoate <-> 2-Oxoglutarate + O-Phospho-4-hydroxy-L-threonine  (cytosol)
   Genes: YP_003154783.1

49. 4-Hydroxy-L-threonine synthase, EC 4.2.3.1
   H2O + O-Phospho-4-hydroxy-L-threonine -> 4-Hydroxy-L-threonine + Phosphate  (cytosol)
   Genes: YP_003155339.1

50. 4-Hydroxy-L-threonine kinase, EC 2.7.1
   4-Hydroxy-L-threonine + ATP -> ADP + H+ + O-Phospho-4-hydroxy-L-threonine  (cytosol)

51. S-adenosylmethione:2-demthylmenaquinole methyltransferase (menaquinone 8), EC 2.1.1.163
   2-Demethylmenaquinol 8 + S-Adenosyl-L-methionine -> S-Adenosyl-L-homocysteine + H+ + Menaquinol 8  (cytosol)
   Genes: YP_003153898.1 or YP_003156409.1

52. Aspartate 1-decarboxylase, EC 4.1.1.15
   L-Aspartate + H+ -> Beta-Alanine + CO2  (cytosol)
   Genes: YP_003154690.1

53. Pantothenate synthase, EC 6.3.2.1
   Beta-Alanine + ATP + (R)-Pantoate -> AMP + H+ + (R)-Pantothenate + Diphosphate  (cytosol)
   Genes: YP_003154721.1

54. Pantothenate kinase, EC 2.7.1.33
   ATP + (R)-Pantothenate -> D-4'-Phosphopantothenate + ADP + H+  (cytosol)
   Genes: YP_003155703.1

55. Phosphopantothenate-cysteine ligase, EC 6.3.2.5
   D-4'-Phosphopantothenate + CTP + L-Cysteine -> N-((R)-4-Phosphopantothenoyl)-L-cysteine + CMP + H+ + Diphosphate  (cytosol)
   Genes: YP_003154903.1

56. Phosphopantothenoylcysteine decarboxylase, EC 4.1.1.36
   N-((R)-4-Phosphopantothenoyl)-L-cysteine + H+ -> CO2 + Pantetheine 4'-phosphate  (cytosol)
   Genes: YP_003154903.1

57. Pantetheine-phosphate adenylyltransferase, EC 2.7.7.3
   ATP + H+ + Pantetheine 4'-phosphate -> Dephospho-CoA + Diphosphate  (cytosol)
   Genes: YP_003155247.1

58. Dephospho-CoA kinase, EC 2.7.1.24
   ATP + Dephospho-CoA -> ADP + CoA + H+  (cytosol)
   Genes: YP_003154926.1

59. L-aspartate oxidase
   L-Aspartate + Ubiquinone-8 -> H+ + Iminoaspartate + Ubiquinol-8  (cytosol)
   Genes: YP_003153840.1

60. Quinolinate synthase, EC 2.5.1.72
   Dihydroxyacetone phosphate + Iminoaspartate -> 2 H2O + Phosphate + Quinolinate  (cytosol)
   Genes: YP_003153839.1

61. Nicotinate-nucleotide diphosphorylase (carboxylating), EC 2.4.2.19
   2 H+ + 5-Phospho-alpha-D-ribose 1-diphosphate + Quinolinate -> CO2 + Nicotinate D-ribonucleotide + Diphosphate  (cytosol)
   Genes: YP_003153841.1

62. L-aspartate oxidase
   L-Aspartate + Menaquinone 8 -> H+ + Iminoaspartate + Menaquinol 8  (cytosol)
   Genes: YP_003153840.1

63. L-aspartate oxidase, EC 1.5.99
   L-Aspartate + Fumarate -> H+ + Iminoaspartate + Succinate  (cytosol)
   Genes: YP_003153840.1

64. L-aspartate oxidase, EC 1.4.3.16
   L-Aspartate + O2 -> H+ + Hydrogen peroxide + Iminoaspartate  (cytosol)
   Genes: YP_003153840.1

65. Biotin synthase, EC 2.8.1.6
   Dethiobiotin + 2 Sulfur <-> Biotin + Hydrogen sulfide  (cytosol)

66. 3,4-Dihydroxy-2-butanone-4-phosphate synthase, EC 4.1.99.12
   D-Ribulose 5-phosphate -> 3,4-dihydroxy-2-butanone 4-phosphate + Formate + H+  (cytosol)
   Genes: YP_003153485.1

67. Riboflavin synthase, EC 2.5.1.78
   4-(1-D-Ribitylamino)-5-aminouracil + 3,4-dihydroxy-2-butanone 4-phosphate -> 6,7-Dimethyl-8-(1-D-ribityl)lumazine + 2 H2O + Phosphate  (cytosol)
   Genes: YP_003153484.1 and YP_003153486.1

68. Riboflavin synthase, EC 2.5.1.9
   2 6,7-Dimethyl-8-(1-D-ribityl)lumazine -> 4-(1-D-Ribitylamino)-5-aminouracil + Riboflavin  (cytosol)
   Genes: YP_003153484.1 and YP_003153486.1

69. Riboflavin kinase, EC 2.7.1.26
   ATP + Riboflavin -> ADP + FMN + H+  (cytosol)
   Genes: YP_003154474.1

70. FMN adenylyltransferase, EC 2.7.7.2
   ATP + FMN + H+ -> FAD + Diphosphate  (cytosol)
   Genes: YP_003154474.1

71. FMN reductase, EC 1.5.1.42
   FMN + H+ + NADH -> Reduced FMN + NAD+  (cytosol)
   Genes: YP_003154694.1 or YP_003155138.1 or YP_003156244.1

72. FMN reductase, EC 1.5.1.39
   FMN + H+ + NADPH -> Reduced FMN + NADP+  (cytosol)
   Genes: YP_003155138.1 or YP_003156244.1

73. 2 3 dihydroxybenzoylserine hydrolase
   2,3-dihydroxybenzoylserine + H2O -> 2,3-Dihydroxybenzoate + H+ + L-Serine  (cytosol)

74. 2,3-dihydro-2,3-dihydroxybenzoate dehydrogenase, EC 1.3.1.28
   2,3-Dihydro-2,3-dihydroxybenzoate + NAD+ <-> 2,3-Dihydroxybenzoate + H+ + NADH  (cytosol)
   Genes: YP_003153497.1 or YP_003155925.1 or YP_003156074.1

75. 2,3-dihydroxybenzoate adenylate synthase, EC 2.7.7.58
   2,3-Dihydroxybenzoate + ATP -> (2,3-Dihydroxybenzoyl)adenylate + Diphosphate  (cytosol)

76. Enterochelin synthase
   3 (2,3-Dihydroxybenzoyl)adenylate + 3 L-seryl-AMP -> 6 AMP + Enterochelin + 9 H+  (cytosol)

77. (L-seryl)adenylate synthase
   ATP + H+ + L-Serine <-> Diphosphate + L-seryl-AMP  (cytosol)

78. Erythrose 4-phosphate dehydrogenase, EC 1.2.1.72
   D-Erythrose 4-phosphate + H2O + NAD+ <-> 4-Phospho-D-erythronate + 2 H+ + NADH  (cytosol)

79. Erythronate 4-phosphate (4per) dehydrogenase, EC 1.1.1.290
   4-Phospho-D-erythronate + NAD+ <-> H+ + NADH + 2-Oxo-3-hydroxy-4-phosphobutanoate  (cytosol)

80. FAD reductase, EC 1.5.1.45
   FAD + H+ + NADH -> FADH2 + NAD+  (cytosol)
   Genes: YP_003156095.1

81. Glutathione oxidoreductase, EC 1.8.1.7
   Oxidized glutathione + H+ + NADPH <-> 2 Reduced glutathione + NADP+  (cytosol)
   Genes: YP_003154360.1

82. GTP cyclohydrolase I, EC 3.5.4.16
   GTP + H2O -> 2-Amino-4-hydroxy-6-(erythro-1,2,3-trihydroxypropyl)dihydropteridine triphosphate + Formate + H+  (cytosol)
   Genes: YP_003154714.1

83. Dihydroneopterin triphosphate pyrophosphatase, EC 3.6.1.67
   2-Amino-4-hydroxy-6-(erythro-1,2,3-trihydroxypropyl)dihydropteridine triphosphate + H2O -> Dihydroneopterin monophosphate + H+ + Diphosphate  (cytosol)
   Genes: YP_003155207.1 or YP_003155827.1 or YP_003156329.1

84. Dihydroneopterin monophosphate dephosphorylase, EC 3.6.1.-
   Dihydroneopterin monophosphate + H2O -> Dihydroneopterin + Phosphate  (cytosol)
   Genes: YP_003155207.1 or YP_003155827.1

85. GTP cyclohydrolase II (25drapp), EC 3.5.4.25
   GTP + 3 H2O -> 2,5-Diamino-6-(ribosylamino)-4-(3H)-pyrimidinone 5'-phosphate + Formate + 2 H+ + Diphosphate  (cytosol)
   Genes: YP_003153485.1

86. Diaminohydroxyphosphoribosylaminopryrimidine deaminase (25drapp), EC 3.5.4.26
   2,5-Diamino-6-(ribosylamino)-4-(3H)-pyrimidinone 5'-phosphate + H+ + H2O -> 5-Amino-6-(5'-phosphoribosylamino)uracil + Ammonium  (cytosol)
   Genes: YP_003153483.1

87. 5-amino-6-(5-phosphoribosylamino)uracil reductase, EC 1.1.1.193
   5-Amino-6-(5'-phosphoribosylamino)uracil + H+ + NADPH -> 5-Amino-6-(5'-phosphoribitylamino)uracil + NADP+  (cytosol)
   Genes: YP_003153483.1 or YP_003154806.1

88. Pyrimidine phosphatase, EC 3.1.3.-
   5-Amino-6-(5'-phosphoribitylamino)uracil + H2O -> 4-(1-D-Ribitylamino)-5-aminouracil + Phosphate  (cytosol)

89. GTP diphosphokinase, EC 2.7.6.5
   ATP + GTP -> AMP + Guanosine 3'-diphosphate 5'-triphosphate + H+  (cytosol)
   Genes: YP_003154822.1 or YP_003155374.1

90. Guanosine 3'-diphosphate 5'-triphosphate 3'-diphosphatase, EC 3.1.7.2
   Guanosine 3'-diphosphate 5'-triphosphate + H2O -> GTP + Diphosphate  (cytosol)
   Genes: YP_003154774.1

91. Guanosine-5'-triphosphate,3'-diphosphate diphosphatase, EC 3.6.1.40
   Guanosine 3'-diphosphate 5'-triphosphate + H2O -> H+ + Phosphate + Guanosine 3',5'-bis(diphosphate)  (cytosol)
   Genes: YP_003154778.1

92. Guanosine-3',5'-bis(diphosphate) 3'-diphosphatase, EC 3.1.7.2
   H2O + Guanosine 3',5'-bis(diphosphate) -> GDP + Diphosphate  (cytosol)
   Genes: YP_003154774.1

93. Hydroxymethylpyrimidine kinase (ATP), EC 2.7.1.49
   4-Amino-5-hydroxymethyl-2-methylpyrimidine + ATP -> 4-Amino-2-methyl-5-phosphomethylpyrimidine + ADP + H+  (cytosol)
   Genes: YP_003154252.1 or YP_003156093.1 or YP_003156361.1

94. Phosphomethylpyrimidine kinase, EC 2.7.4.7
   4-Amino-2-methyl-5-phosphomethylpyrimidine + ATP -> 2-Methyl-4-amino-5-hydroxymethylpyrimidine diphosphate + ADP  (cytosol)
   Genes: YP_003154252.1 or YP_003156093.1 or YP_003156361.1

95. Isochorismate synthase, EC 5.4.4.2
   Chorismate <-> Isochorismate  (cytosol)
   Genes: YP_003155795.1

96. Isochorismatase, EC 3.3.2.1
   H2O + Isochorismate -> 2,3-Dihydro-2,3-dihydroxybenzoate + Pyruvate  (cytosol)
   Genes: YP_003155384.1

97. Lipoyl(octanoyl) transferase
   H+ + Octanoyl-ACP (n-C8:0ACP) -> Acyl carrier protein + Octanoate (protein bound)  (cytosol)
   Genes: YP_003155062.1

98. Lipoate synthase
   [4Fe-4S] iron-sulfur cluster + 2 S-Adenosyl-L-methionine + H+ + NAD+ + Octanoate (protein bound) -> [2Fe-2S] iron-sulfur cluster + 2 5'-Deoxyadenosine + 2 Fe2+ + Lipoate (protein bound) + 2 L-Methionine + NADH  (cytosol)
   Genes: YP_003155063.1

99. Biotin synthase
   [2Fe-2S] iron-sulfur cluster + S-Adenosyl-L-methionine + Dethiobiotin -> [2Fe-1S] desulfurated iron-sulfur cluster + Biotin + 5'-Deoxyadenosine + H+ + L-Methionine  (cytosol)

100. ISC [2Fe-2S] regeneration
   [2Fe-1S] desulfurated iron-sulfur cluster + IscS with bound sulfur + IscU scaffold protein -> 4 H+ + IscS sulfur acceptor protein + IscU with bound [2Fe-2S] cluster  (cytosol)
   Genes: (YP_003153842.1 and YP_003155082.1) or (YP_003155082.1 and YP_003155302.1)

101. ISC Cysteine desulfuration
   L-Cysteine + IscS sulfur acceptor protein -> L-Alanine + IscS with bound sulfur  (cytosol)
   Genes: YP_003153842.1 or YP_003155302.1

102. ISC [2Fe-2S] Synthesis II
   FADH2 + 2 Fe2+ + 2 IscS with bound sulfur + IscU with bound [2Fe-2S] cluster -> FAD + 6 H+ + 2 IscS sulfur acceptor protein + IscU with two bound [2Fe-2S] clusters  (cytosol)
   Genes: (YP_003153842.1 and YP_003155082.1) or (YP_003155082.1 and YP_003155302.1)

103. ISC [4Fe-4S] Reduction
   FADH2 + 2 H+ + IscU with two bound [2Fe-2S] clusters -> FAD + IscU with bound [4Fe-4S] cluster  (cytosol)
   Genes: (YP_003153842.1 and YP_003155082.1) or (YP_003155082.1 and YP_003155302.1)

104. ISC [4Fe-4S] Transfer
   4 H+ + IscU with bound [4Fe-4S] cluster -> [4Fe-4S] iron-sulfur cluster + IscU scaffold protein  (cytosol)
   Genes: (YP_003153842.1 and YP_003155082.1) or (YP_003155082.1 and YP_003155302.1)

105. ISC [2Fe-2S] Transfer
   4 H+ + IscU with bound [2Fe-2S] cluster -> [2Fe-2S] iron-sulfur cluster + IscU scaffold protein  (cytosol)
   Genes: (YP_003153842.1 and YP_003155082.1) or (YP_003155082.1 and YP_003155302.1)

106. 5'-deoxyadenosine nuclosidase
   5'-Deoxyadenosine + H2O -> 5'-deoxyribose + Adenine  (cytosol)
   Genes: YP_003154107.1

107. 3-methyl-2-oxobutanoate hydroxymethyltransferase, EC 2.1.2.11
   3-Methyl-2-oxobutanoate + H2O + 5,10-Methylenetetrahydrofolate -> 2-Dehydropantoate + 5,6,7,8-Tetrahydrofolate  (cytosol)
   Genes: YP_003155076.1

108. 2-dehydropantoate 2-reductase, EC 1.1.1.169
   2-Dehydropantoate + H+ + NADPH -> NADP+ + (R)-Pantoate  (cytosol)
   Genes: YP_003155285.1

109. NAD diphosphatase, EC 3.6.1.9
   H2O + NAD+ -> AMP + 2 H+ + NMN  (cytosol)
   Genes: YP_003154575.1 or YP_003155299.1

110. Nicotinamide-nucleotide adenylyltransferase, EC 2.7.7.18
   ATP + H+ + NMN -> NAD+ + Diphosphate  (cytosol)

111. NMN nucleosidase, EC 3.2.2.14
   H2O + NMN -> H+ + Nicotinamide + Alpha-D-Ribose 5-phosphate  (cytosol)

112. Nicotinamidase, EC 3.5.1.19
   H2O + Nicotinamide -> Nicotinate + Ammonium  (cytosol)
   Genes: YP_003154067.1 or YP_003155384.1

113. NAD kinase, EC 2.7.1.23
   ATP + NAD+ -> ADP + H+ + NADP+  (cytosol)
   Genes: YP_003154793.1

114. NAD synthase (nh3), EC 6.3.1.5
   ATP + Deamino-NAD+ + Ammonium -> AMP + H+ + NAD+ + Diphosphate  (cytosol)
   Genes: YP_003156462.1

115. Octanoate non-lipoylated apo domain ligase
   ATP + H+ + Octanoate (n-C8:0) -> AMP + Octanoate (protein bound) + Diphosphate  (cytosol)
   Genes: YP_003154411.1

116. Ribosylnicotinamide kinase, EC 2.7.1.22
   ATP + N Ribosylnicotinamide C11H15N2O5 -> ADP + H+ + NMN  (cytosol)
   Genes: YP_003156311.1